A KEGG organism pathway
Organism: Pelodiscus sinensis (Chinese soft-shelled turtle) (Eukaryotes > Animals > Reptiles > Testudines)
Genes are placed on KEGG's reference pathway by orthology. The organism may not use every step.

Reaction sequence 1:
1) Palmitoyl-CoA => 3-Dehydrosphinganine. Palmitoyl-CoA + L-Serine <=> 3-Dehydrosphinganine + CoA + CO2 (R01281, EC 2.3.1.50). Catalysed by serine palmitoyltransferase: SPTLC1 (102446068), SPTLC3 (102446973), SPTLC2 (102451002).
2) 3-Dehydrosphinganine => Sphinganine. Sphinganine + NADP+ <=> 3-Dehydrosphinganine + NADPH + H+ (R02978, EC 1.1.1.102). Catalysed by 3-dehydrosphinganine reductase: KDSR (102445496).
3) Sphinganine => Dihydroceramide. Acyl-CoA + Sphinganine <=> CoA + Dihydroceramide (R06517, EC 2.3.1.291, 2.3.1.297, 2.3.1.298). Catalysed by sphingoid base N-palmitoyltransferase: CERS5 (102452005), CERS6 (102460649); very-long-chain ceramide synthase: CERS2 (102445918), CERS4 (102447507); very-long-chain ceramide synthase / ultra-long-chain ceramide synthase: CERS3 (102452581).
4) Dihydroceramide => N-Acylsphingosine. Dihydroceramide + 2 Ferrocytochrome b5 + Oxygen + 2 H+ <=> N-Acylsphingosine + 2 Ferricytochrome b5 + 2 H2O (R06519, EC 1.14.19.17). Catalysed by sphingolipid 4-desaturase/C4-monooxygenase: 102455413, DEGS2 (102456288), DEGS1 (102457738).
5) N-Acylsphingosine => Sphingosine. N-Acylsphingosine + H2O <=> Fatty acid + Sphingosine (R01494, EC 3.5.1.23). Catalysed by alkaline ceramidase: ACER1 (102445820), ACER2 (102447768); acid ceramidase: ASAH1 (102444687); neutral ceramidase: ASAH2 (102460189).

Reaction sequence 2:
1) N-Acylsphingosine => Glucosylceramide. UDP-glucose + N-Acylsphingosine <=> UDP + Glucosylceramide (R01497, EC 2.4.1.80). Catalysed by ceramide glucosyltransferase: UGCG (102451150).
2) Glucosylceramide => Lactosylceramide. Glucosylceramide + UDP-alpha-D-galactose <=> Lactosylceramide + UDP (R03354, EC 2.4.1.274). Catalysed by beta-1,4-galactosyltransferase 6: B4GALT6 (102452701); beta-1,4-galactosyltransferase 5: B4GALT5 (102447941).

Reaction sequence 3:
1) Sphingosine => Sphingosine 1-phosphate. Sphingosine + ATP <=> Sphingosine 1-phosphate + ADP (R01926, EC 2.7.1.91). Catalysed by sphingosine kinase: SPHK1 (102454103), SPHK2 (142823784).
2) Sphingosine 1-phosphate => Ethanolamine phosphate. Sphingosine 1-phosphate <=> Ethanolamine phosphate + Hexadecenal (R06516, EC 4.1.2.27). Catalysed by sphinganine-1-phosphate aldolase: SGPL1 (102456423).

Reaction sequence 4:
1) N-Acylsphingosine => Galactosylceramide. UDP-alpha-D-galactose + N-Acylsphingosine <=> UDP + Galactosylceramide (R01500, EC 2.4.1.47). Catalysed by ceramide galactosyltransferase: UGT8 (102457655), 102462979.
2) Galactosylceramide => Sulfatide. 3'-Phosphoadenylyl sulfate + Galactosylceramide <=> Adenosine 3',5'-bisphosphate + Sulfatide (R04017, EC 2.8.2.11). Catalysed by galactosylceramide sulfotransferase: GAL3ST1 (102464092).
3) New starting compound: 1-Alkyl-2-acylglycerol => Galactosyl-1-alkyl-2-acylglycerol. 1-Alkyl-2-acylglycerol + UDP-alpha-D-galactose <=> Galactosyl-1-alkyl-2-acylglycerol + UDP (R10804, EC 2.4.1.47). Catalysed by ceramide galactosyltransferase: UGT8, 102462979.
4) Galactosyl-1-alkyl-2-acylglycerol => Seminolipid. 3'-Phosphoadenylyl sulfate + Galactosyl-1-alkyl-2-acylglycerol <=> Adenosine 3',5'-bisphosphate + Seminolipid (R10805, EC 2.8.2.11). Catalysed by galactosylceramide sulfotransferase: GAL3ST1.

Further reactions:
- Dihydroceramide => Sphinganine. Dihydroceramide + H2O <=> Fatty acid + Sphinganine (R06518, EC 3.5.1.23). Catalysed by dihydroceramidase: ACER3 (102456741); acid ceramidase: ASAH1; neutral ceramidase: ASAH2.
- Sphinganine => Sphinganine 1-phosphate. ATP + Sphinganine <=> ADP + Sphinganine 1-phosphate (R02976, EC 2.7.1.91). Catalysed by sphingosine kinase: SPHK1, SPHK2.
- Sphinganine 1-phosphate => Ethanolamine phosphate. Sphinganine 1-phosphate <=> Ethanolamine phosphate + Hexadecanal (R02464, EC 4.1.2.27). Catalysed by sphinganine-1-phosphate aldolase: SGPL1.
- Sphinganine 1-phosphate => Sphinganine. Sphinganine 1-phosphate + H2O <=> Sphinganine + Orthophosphate (R06520, EC 3.1.3.4). Catalysed by phospholipid phosphatase: PLPP3 (102452592), 102456134, PLPP1 (102457256), PLPP2 (102460931); sphingosine-1-phosphate phosphotase 2: SGPP2 (102450918).
- Phytoceramide => Phytosphingosine. Phytoceramide + H2O <=> Fatty acid + Phytosphingosine (R06528, EC 3.5.1.23). Catalysed by acid ceramidase: ASAH1; neutral ceramidase: ASAH2.
- N-Acylsphingosine => Ceramide 1-phosphate. ATP + N-Acylsphingosine <=> ADP + Ceramide 1-phosphate (R01495, EC 2.7.1.138). Catalysed by ceramide kinase: 102445981, CERK (102462104).
- Ceramide 1-phosphate => N-Acylsphingosine. Ceramide 1-phosphate + H2O <=> N-Acylsphingosine + Orthophosphate (R06522, EC 3.1.3.4). Catalysed by phospholipid phosphatase: PLPP3, 102456134, PLPP1, PLPP2; sphingosine-1-phosphate phosphotase 2: SGPP2.
- Galactosylceramide => N-Acylsphingosine. Galactosylceramide + H2O <=> D-Galactose + N-Acylsphingosine (R03617, EC 3.2.1.46). Catalysed by galactosylceramidase: GALC (102445851).
- Sphingomyelin => N-Acylsphingosine. Sphingomyelin + H2O <=> N-Acylsphingosine + Choline phosphate (R02541, EC 3.1.4.12). Catalysed by sphingomyelin phosphodiesterase: SMPD1 (142825871); sphingomyelin phosphodiesterase 2: SMPD2 (102447556); sphingomyelin phosphodiesterase 3: SMPD3 (102453490); sphingomyelin phosphodiesterase 4: SMPD4 (102457945); ectonucleotide pyrophosphatase/phosphodiesterase family member 7: 102447344, ENPP7 (102462744).
- N-Acylsphingosine <=> Sphingomyelin. N-Acylsphingosine + Phosphatidylcholine <=> Sphingomyelin + 1,2-Diacyl-sn-glycerol (R08969, EC 2.7.8.27). Catalysed by sphingomyelin synthase / ceramide phosphoethanolamine synthase / phosphatidylethanolamine phospholipase C: SGMS2 (102457944), SGMS1 (102458830).
- N-Acylsphingosine => Ceramide phosphoethanolamine. Phosphatidylethanolamine + N-Acylsphingosine <=> Ceramide phosphoethanolamine + 1,2-Diacyl-sn-glycerol (R13541, EC 2.7.8.48). Catalysed by sphingomyelin synthase / ceramide phosphoethanolamine synthase / phosphatidylethanolamine phospholipase C: SGMS2, SGMS1; ceramide phosphoethanolamine synthase / phosphatidylethanolamine phospholipase C: SAMD8 (102450884).
- Digalactosylceramide => Galactosylceramide. Digalactosylceramide + H2O <=> Galactosylceramide + D-Galactose (R04019, EC 3.2.1.22). Catalysed by alpha-galactosidase: GLA (102452871).
- Sulfatide => Galactosylceramide. Sulfatide + H2O <=> Galactosylceramide + Sulfate (R04856, EC 3.1.6.8). Catalysed by arylsulfatase A: ARSA (102453468).
- Digalactosylceramide => Digalactosylceramide sulfate. 3'-Phosphoadenylyl sulfate + Digalactosylceramide <=> Adenosine 3',5'-bisphosphate + Digalactosylceramide sulfate (R05105, EC 2.8.2.11). Catalysed by galactosylceramide sulfotransferase: GAL3ST1.
- Sphingosine => N-Acylsphingosine. Acyl-CoA + Sphingosine <=> CoA + N-Acylsphingosine (R01496, EC 2.3.1.291, 2.3.1.297, 2.3.1.298). Catalysed by sphingoid base N-palmitoyltransferase: CERS5, CERS6; very-long-chain ceramide synthase: CERS2, CERS4; very-long-chain ceramide synthase / ultra-long-chain ceramide synthase: CERS3.
- Sphingosine => Psychosine. UDP-alpha-D-galactose + Sphingosine <=> UDP + Psychosine (R01928, EC 2.4.1.47). Catalysed by ceramide galactosyltransferase: UGT8, 102462979.
- Psychosine => Sphingosine. Psychosine + H2O <=> D-Galactose + Sphingosine (R13179, EC 3.2.1.46). Catalysed by galactosylceramidase: GALC.
- Glucosylceramide => N-Acylsphingosine. Glucosylceramide + H2O <=> D-Glucose + N-Acylsphingosine (R01498, EC 3.2.1.45). Catalysed by glucosylceramidase: GBA1 (102448904), 142819540.
- Lactosylceramide => Glucosylceramide. Lactosylceramide + H2O <=> Glucosylceramide + D-Galactose (R03355, EC 3.2.1.23). Catalysed by beta-galactosidase: GLB1 (102445232).
- Lactosylceramide => Lactosylceramide sulfate. 3'-Phosphoadenylyl sulfate + Lactosylceramide <=> Adenosine 3',5'-bisphosphate + Lactosylceramide sulfate (R12960, EC 2.8.2.11). Catalysed by galactosylceramide sulfotransferase: GAL3ST1.
- Lactosylceramide sulfate => Lactosylceramide. Lactosylceramide sulfate + H2O <=> Lactosylceramide + Sulfate (R12961, EC 3.1.6.8). Catalysed by arylsulfatase A: ARSA.
- Gangliotriaosylceramide-II3 sulfate => Lactosylceramide sulfate. Gangliotriaosylceramide-II3 sulfate + H2O <=> Lactosylceramide sulfate + N-Acetyl-D-galactosamine (R12963, EC 3.2.1.52). Catalysed by hexosaminidase: HEXA (102446513), HEXB (102461554).
- Sphingosine 1-phosphate => Sphingosine. Sphingosine 1-phosphate + H2O <=> Sphingosine + Orthophosphate (R06521, EC 3.1.3.4). Catalysed by phospholipid phosphatase: PLPP3, 102456134, PLPP1, PLPP2; sphingosine-1-phosphate phosphotase 2: SGPP2.
- GM4 => Galactosylceramide. Galactosylceramide + N-Acetylneuraminate <=> GM4 + H2O (R04018, EC 3.2.1.18). Catalysed by sialidase-2/3/4: 102443493, 102443738, NEU2 (102447502), NEU3 (102458462), 112545430.
- Globoside => alpha-D-Galactosyl-(1->4)-beta-D-galactosyl-(1->4)-beta-D-glucosyl-(1<->1)-ceramide. alpha-D-Galactosyl-(1->4)-beta-D-galactosyl-(1->4)-beta-D-glucosyl-(1<->1)-ceramide + N-Acetyl-D-galactosamine <=> Globoside + H2O (R04184, EC 3.2.1.52). Catalysed by hexosaminidase: HEXA, HEXB.
- alpha-D-Galactosyl-(1->4)-beta-D-galactosyl-(1->4)-beta-D-glucosyl-(1<->1)-ceramide => Lactosylceramide. alpha-D-Galactosyl-(1->4)-beta-D-galactosyl-(1->4)-beta-D-glucosyl-(1<->1)-ceramide + H2O <=> D-Galactose + Lactosylceramide (R03618, EC 3.2.1.22). Catalysed by alpha-galactosidase: GLA.
- D-Galactosyl-N-acetyl-D-galactosaminyl-(N-acetylneuraminyl)-D-galactosyl-D-glucosylceramide => N-Acetyl-D-galactosaminyl-(N-acetylneuraminyl)-D-galactosyl-D-glucosylceramide. D-Galactosyl-N-acetyl-D-galactosaminyl-(N-acetylneuraminyl)-D-galactosyl-D-glucosylceramide + H2O <=> N-Acetyl-D-galactosaminyl-(N-acetylneuraminyl)-D-galactosyl-D-glucosylceramide + D-Galactose (R04633, EC 3.2.1.23). Catalysed by beta-galactosidase: GLB1.
- N-Acetyl-D-galactosaminyl-(N-acetylneuraminyl)-D-galactosyl-D-glucosylceramide => GM3. N-Acetyl-D-galactosaminyl-(N-acetylneuraminyl)-D-galactosyl-D-glucosylceramide + H2O <=> GM3 + N-Acetyl-D-galactosamine (R04586, EC 3.2.1.52). Catalysed by hexosaminidase: HEXA, HEXB.
- GM3 => Lactosylceramide. Lactosylceramide + N-Acetylneuraminate <=> GM3 + H2O (R03491, EC 3.2.1.18). Catalysed by sialidase-2/3/4: 102443493, 102443738, NEU2, NEU3, 112545430.
- GA1 => GA2. GA1 + H2O <=> GA2 + D-Galactose (R05112, EC 3.2.1.23). Catalysed by beta-galactosidase: GLB1.
- GA2 => Lactosylceramide. GA2 + H2O <=> Lactosylceramide + N-Acetyl-D-galactosamine (R03492, EC 3.2.1.52). Catalysed by hexosaminidase: HEXA, HEXB.
- D-Glucosylsphingosine => Sphingosine. D-Glucosylsphingosine + H2O <=> D-Glucose + Sphingosine (R13178, EC 3.2.1.45). Catalysed by glucosylceramidase: GBA1, 142819540.

Other genes on the map:
- 102446209: prosaposin-like [K12382]
- 102451819: LOW QUALITY PROTEIN: prosaposin-like [K12382]
- GM2A (102457604): ganglioside GM2 activator [K12383]

This pathway is Sphingolipid metabolism - Pelodiscus sinensis (Chinese soft-shelled turtle).
KEGG pathway pss00600
Class: Metabolism > Lipid metabolism

Modules complete in this genome:
- Lactosylceramide biosynthesis (M00066)
- Sphingosine biosynthesis (M00099)
- Sphingosine degradation (M00100)
- Sulfoglycolipids biosynthesis, ceramide/1-alkyl-2-acylglycerol => sulfatide/seminolipid (M00067)
- Ceramide biosynthesis (M00094)
